Pathway: Aminoacyl-tRNA biosynthesis - Rissa tridactyla (black-legged kittiwake)
KEGG pathway rtd00970
Organism: Rissa tridactyla (black-legged kittiwake) (Eukaryotes > Animals > Birds > other Neoaves)
The steps and any description are KEGG's general ones. This genome's genes are matched to them by orthology.
Class: Genetic Information Processing > Translation

## Reactions
L-Tyrosine => L-Tyrosyl-tRNA(Tyr). ATP + L-Tyrosine + tRNA(Tyr) <=> AMP + Diphosphate + L-Tyrosyl-tRNA(Tyr) (R02918, EC 6.1.1.1). Catalysed by tyrosyl-tRNA synthetase: YARS2 (128904520), YARS1 (128918790).
L-Alanine => L-Alanyl-tRNA. ATP + L-Alanine + tRNA(Ala) <=> AMP + Diphosphate + L-Alanyl-tRNA (R03038, EC 6.1.1.7). Catalysed by alanyl-tRNA synthetase: AARS2 (128907267), AARS1 (128908999).
L-Arginine => L-Arginyl-tRNA(Arg). ATP + L-Arginine + tRNA(Arg) <=> AMP + Diphosphate + L-Arginyl-tRNA(Arg) (R03646, EC 6.1.1.19). Catalysed by arginyl-tRNA synthetase: RARS2 (128907432), RARS1 (128916027).
L-Asparagine => L-Asparaginyl-tRNA(Asn). ATP + L-Asparagine + tRNA(Asn) <=> AMP + Diphosphate + L-Asparaginyl-tRNA(Asn) (R03648, EC 6.1.1.22). Catalysed by asparaginyl-tRNA synthetase: NARS2 (128900239), 128901937, 128902246.
L-Asparaginyl-tRNA(Asn) => L-Aspartyl-tRNA(Asn). L-Asparaginyl-tRNA(Asn) + L-Glutamate + Orthophosphate + ADP <=> L-Aspartyl-tRNA(Asn) + L-Glutamine + ATP + H2O (R04212, EC 6.3.5.6). Catalysed by aspartyl-tRNA(Asn)/glutamyl-tRNA(Gln) amidotransferase subunit A: QRSL1 (128906840); aspartyl-tRNA(Asn)/glutamyl-tRNA(Gln) amidotransferase subunit B: GATB (128910596); aspartyl-tRNA(Asn)/glutamyl-tRNA(Gln) amidotransferase subunit C: GATC (128916992).
L-Cysteine => L-Cysteinyl-tRNA(Cys). ATP + L-Cysteine + tRNA(Cys) <=> AMP + Diphosphate + L-Cysteinyl-tRNA(Cys) (R03650, EC 6.1.1.16). Catalysed by cysteinyl-tRNA synthetase: CARS2 (128904268), CARS1 (128908625).
L-Glutamine => Glutaminyl-tRNA. ATP + L-Glutamine + tRNA(Gln) <=> AMP + Diphosphate + Glutaminyl-tRNA (R03652, EC 6.1.1.18). Catalysed by glutaminyl-tRNA synthetase: QARS1 (128915738).
Glutaminyl-tRNA => L-Glutamyl-tRNA(Gln). Glutaminyl-tRNA + L-Glutamate + Orthophosphate + ADP <=> L-Glutamyl-tRNA(Gln) + L-Glutamine + ATP + H2O (R03905, EC 6.3.5.7). Catalysed by aspartyl-tRNA(Asn)/glutamyl-tRNA(Gln) amidotransferase subunit A: QRSL1; aspartyl-tRNA(Asn)/glutamyl-tRNA(Gln) amidotransferase subunit B: GATB; aspartyl-tRNA(Asn)/glutamyl-tRNA(Gln) amidotransferase subunit C: GATC.
Glycine => Glycyl-tRNA(Gly). ATP + Glycine + tRNA(Gly) <=> AMP + Diphosphate + Glycyl-tRNA(Gly) (R03654, EC 6.1.1.14). Catalysed by glycyl-tRNA synthetase: GARS1 (128905645).
L-Histidine => L-Histidyl-tRNA(His). ATP + L-Histidine + tRNA(His) <=> AMP + Diphosphate + L-Histidyl-tRNA(His) (R03655, EC 6.1.1.21). Catalysed by histidyl-tRNA synthetase: 128916086, 128916153.
L-Isoleucine => L-Isoleucyl-tRNA(Ile). ATP + L-Isoleucine + tRNA(Ile) <=> AMP + Diphosphate + L-Isoleucyl-tRNA(Ile) (R03656, EC 6.1.1.5). Catalysed by isoleucyl-tRNA synthetase: IARS2 (128906518), IARS1 (128915455).
L-Leucine => L-Leucyl-tRNA. ATP + L-Leucine + tRNA(Leu) <=> AMP + Diphosphate + L-Leucyl-tRNA (R03657, EC 6.1.1.4). Catalysed by leucyl-tRNA synthetase: LARS2 (128905313), LARS1 (128915939).
L-Lysine => L-Lysyl-tRNA. ATP + L-Lysine + tRNA(Lys) <=> AMP + Diphosphate + L-Lysyl-tRNA (R03658, EC 6.1.1.6). Catalysed by lysyl-tRNA synthetase, class II: KARS1 (128908507).
L-Methionine => L-Methionyl-tRNA. ATP + L-Methionine + tRNA(Met) <=> AMP + Diphosphate + L-Methionyl-tRNA (R03659, EC 6.1.1.10). Catalysed by methionyl-tRNA synthetase: MARS2 (128915016).
L-Methionyl-tRNA + 10-Formyltetrahydrofolate <=> Tetrahydrofolate + N-Formylmethionyl-tRNA (R03940, EC 2.1.2.9). Catalysed by methionyl-tRNA formyltransferase: MTFMT (128914920).
L-Phenylalanine => L-Phenylalanyl-tRNA(Phe). ATP + L-Phenylalanine + tRNA(Phe) <=> AMP + Diphosphate + L-Phenylalanyl-tRNA(Phe) (R03660, EC 6.1.1.20). Catalysed by phenylalanyl-tRNA synthetase alpha chain: FARSA (128901449), FARS2 (128905488); phenylalanyl-tRNA synthetase beta chain: FARSB (128911946).
L-Proline => L-Prolyl-tRNA(Pro). ATP + L-Proline + tRNA(Pro) <=> AMP + Diphosphate + L-Prolyl-tRNA(Pro) (R03661, EC 6.1.1.15). Catalysed by prolyl-tRNA synthetase: PARS2 (128914164); bifunctional glutamyl/prolyl-tRNA synthetase: EPRS1 (128907038).
L-Serine => L-Seryl-tRNA(Ser). ATP + L-Serine + tRNA(Ser) <=> AMP + Diphosphate + L-Seryl-tRNA(Ser) (R03662, EC 6.1.1.11). Catalysed by seryl-tRNA synthetase: SARS2 (128901651).
L-Threonine => L-Threonyl-tRNA(Thr). ATP + L-Threonine + tRNA(Thr) <=> AMP + Diphosphate + L-Threonyl-tRNA(Thr) (R03663, EC 6.1.1.3). Catalysed by threonyl-tRNA synthetase: TARS2 (128901112), TARS1 (128902358), TARS3 (128915058).
L-Tryptophan => L-Tryptophanyl-tRNA(Trp). ATP + L-Tryptophan + tRNA(Trp) <=> AMP + Diphosphate + L-Tryptophanyl-tRNA(Trp) (R03664, EC 6.1.1.2). Catalysed by tryptophanyl-tRNA synthetase: WARS1 (128908149), WARS2 (128918378).
L-Aspartate => L-Aspartyl-tRNA(Asp). tRNA(Asp) + L-Aspartate + ATP <=> L-Aspartyl-tRNA(Asp) + Diphosphate + AMP (R05577, EC 6.1.1.12). Catalysed by aspartyl-tRNA synthetase: DARS2 (128913778); aspartyl-tRNA synthetase: DARS1 (128912246).
L-Glutamate => L-Glutamyl-tRNA(Glu). tRNA(Glu) + L-Glutamate + ATP <=> L-Glutamyl-tRNA(Glu) + Diphosphate + AMP (R05578, EC 6.1.1.17). Catalysed by glutamyl-tRNA synthetase: EARS2 (128914260); bifunctional glutamyl/prolyl-tRNA synthetase: EPRS1.
L-Serine => L-Seryl-tRNA(Sec). ATP + L-Serine + tRNA(Sec) <=> AMP + Diphosphate + L-Seryl-tRNA(Sec) (R08218, EC 6.1.1.11). Catalysed by seryl-tRNA synthetase: SARS2.
L-Seryl-tRNA(Sec) => O-Phosphoseryl-tRNA(Sec). L-Seryl-tRNA(Sec) + ATP <=> O-Phosphoseryl-tRNA(Sec) + ADP (R08223, EC 2.7.1.164). Catalysed by O-phosphoseryl-tRNA(Sec) kinase: PSTK (128911701).
O-Phosphoseryl-tRNA(Sec) => L-Selenocysteinyl-tRNA(Sec). O-Phosphoseryl-tRNA(Sec) + Selenophosphoric acid + H2O <=> L-Selenocysteinyl-tRNA(Sec) + 2 Orthophosphate (R08224, EC 2.9.1.2). Catalysed by O-phospho-L-seryl-tRNASec:L-selenocysteinyl-tRNA synthase: SEPSECS (128910582).

## Other genes on the map
trnN(gtt) (84348650): tRNA Asn [K14220]
trnD(gtc) (84348655): tRNA Asp [K14221]
trnC(gca) (84348651): tRNA Cys [K14222]
trnQ(ttg) (84348645): tRNA Gln [K14223]
trnE(ttc) (84348674): tRNA Glu [K14224]
trnH(gtg) (84348666): tRNA His [K14226]
trnI(gat) (84348644): tRNA Ile [K14227]
trnP(tgg) (84348672): tRNA Pro [K14232]
trnW(tca) (84348648): tRNA Trp [K14235]
trnY(gta) (84348652): tRNA Tyr [K14236]
